5-phospho-alpha-D-ribose 1-diphosphate biosynthesis in Paenirhodobacter enshiensis

Class: Metabolic intermediate biosynthesis. Proteins placed by automatic annotation (unreviewed entries).

Sub-pathway: 5-phospho-alpha-D-ribose 1-diphosphate from D-ribose 5-phosphate (route I)
Step 1 of 1: ribose-phosphate diphosphokinase (EC 2.7.6.1). Genes: prs (CG50_08840, A0A086Y630)
  D-ribose 5-phosphate + ATP = 5-phospho-alpha-D-ribose 1-diphosphate + AMP + H(+) [RHEA:15609]

Sub-pathway: 5-phospho-alpha-D-ribose 1-diphosphate from D-ribose 5-phosphate (route II)
Step 3 of 3: ribose 1,5-bisphosphate phosphokinase (EC 2.7.4.23). Genes: phnN (CG50_01920, A0A086XWV8)
  alpha-D-ribose 1,5-bisphosphate + ATP = 5-phospho-alpha-D-ribose 1-diphosphate + ADP [RHEA:20109]

Not placed at a step:
Member: phosphopentomutase (EC 5.4.2.7). Genes: deoB (CG50_04025, A0A086Y9C2)
  alpha-D-ribose 1-phosphate = D-ribose 5-phosphate [RHEA:18793]
  2-deoxy-alpha-D-ribose 1-phosphate = 2-deoxy-D-ribose 5-phosphate [RHEA:27658]
